One subsystem of Path2Models BMID000000140894, a genome-scale metabolic model of Ignisphaera aggregans (strain DSM 17230 / JCM 13409 / AQ1.S1): 7 reactions and 8 genes.
The model assigns no subsystems; reactions are grouped by the KEGG pathway of their KEGG reaction, so a group may be only a fragment of its pathway. Arrows are two-way because the pipeline did not curate directions.

- CoA + acetoacetyl-CoA(4-) <-> 2 acetyl-CoA(4-) in the intracellular. Acetyl-CoA:acetyl-CoA C-acetyltransferase (EC 2.3.1.16, 2.3.1.9), encoded by Igag_0448. KEGG R00238.
- H(+) + malonyl-CoA(5-) + ADP + phosphate <-> acetyl-CoA(4-) + ATP + bicarbonate in the intracellular. Acetyl-CoA:carbon-dioxide ligase (ADP-forming) (EC 6.4.1.2), encoded by Igag_0998. KEGG R00742.
- 3-oxopropanoate + L-glutamate <-> beta-alanine zwitterion + 2-oxoglutarate in the intracellular. beta-alanine:2-oxoglutarate aminotransferase (EC 2.6.1.19, 2.6.1.55), encoded by Igag_0239. KEGG R00908.
- 3-oxopropanoate + L-alanine zwitterion <-> beta-alanine zwitterion + pyruvate in the intracellular. L-Alanine:3-oxopropanoate aminotransferase (EC 2.6.1.18), encoded by Igag_0239. KEGG R00907.
- ADP + propionyl-CoA(4-) + phosphate <-> CoA + ATP + propionate in the intracellular. Propanoate:CoA ligase (ADP-forming) (EC 6.2.1.13), encoded by Igag_1585. KEGG R00920.
- 2 H(+) + CO(2) + 2 reduced ferredoxin + propionyl-CoA(4-) <-> CoA + 2-oxobutanoate + 2 oxidized ferredoxin in the intracellular. 2-oxobutanoate:ferredoxin 2-oxidoreductase (CoA-propanoylating) (EC 1.2.7.1, 1.2.7.2), encoded by Igag_1134 or Igag_1135 or Igag_1136 or Igag_1137. KEGG R01199.
- H2O + acryloyl-CoA(4-) <-> 3-hydroxypropanoyl-CoA(4-) in the intracellular. 3-Hydroxypropionyl-CoA hydro-lyase (EC 4.2.1.116, 4.2.1.17), no gene assigned. KEGG R03045.

Genes: Igag_0448, Igag_0239, Igag_0998, Igag_1585, Igag_1134, Igag_1135, Igag_1136, Igag_1137

Subsystem: Propanoate metabolism